# Citrate cycle (TCA cycle) - Christiangramia salexigens
KEGG pathway grl00020
Organism: Christiangramia salexigens (Prokaryotes > Bacteria > Bacteroidota > Christiangramia)
Genes are placed on KEGG's reference pathway by orthology. The organism may not use every step.
Class: Metabolism > Carbohydrate metabolism

The citrate cycle (TCA cycle, Krebs cycle) is an important aerobic pathway for the final steps of the oxidation of carbohydrates and fatty acids. The cycle starts with acetyl-CoA, the activated form of acetate, derived from glycolysis and pyruvate oxidation for carbohydrates and from beta oxidation of fatty acids. The two-carbon acetyl group in acetyl-CoA is transferred to the four-carbon compound of oxaloacetate to form the six-carbon compound of citrate. In a series of reactions two carbons in citrate are oxidized to CO2 and the reaction pathway supplies NADH for use in the oxidative phosphorylation and other metabolic processes. The pathway also supplies important precursor metabolites including 2-oxoglutarate. At the end of the cycle the remaining four-carbon part is transformed back to oxaloacetate. According to the genome sequence data, many organisms seem to lack genes for the full cycle, but contain genes for specific segments.

Citrate cycle (TCA cycle, Krebs cycle) (module M00009, complete in this genome):
Step 1: Acetyl-CoA + Oxaloacetate <=> Citrate. Citrate + CoA <=> Acetyl-CoA + H2O + Oxaloacetate (R00351, EC 2.3.3.1). Catalysed by citrate synthase: LPB144_12610.
Step 2: Citrate <=> Isocitrate. Citrate <=> cis-Aconitate + H2O (R01325, EC 4.2.1.3). Catalysed by aconitate hydratase A / 2-methylisocitrate dehydratase: LPB144_00235. Then: Isocitrate <=> cis-Aconitate + H2O (R01900, EC 4.2.1.3). Catalysed by aconitate hydratase A / 2-methylisocitrate dehydratase: LPB144_00235. Alternatively: Citrate <=> Isocitrate (R01324, EC 4.2.1.3). Catalysed by aconitate hydratase A / 2-methylisocitrate dehydratase: LPB144_00235.
Step 3: Isocitrate => 2-Oxoglutarate. Isocitrate + NADP+ <=> Oxalosuccinate + NADPH + H+ (R01899, EC 1.1.1.42). Catalysed by isocitrate dehydrogenase: LPB144_00420. Then: Oxalosuccinate <=> 2-Oxoglutarate + CO2 (R00268, EC 1.1.1.42). Catalysed by isocitrate dehydrogenase: LPB144_00420. Alternatively: Isocitrate + NADP+ <=> 2-Oxoglutarate + CO2 + NADPH + H+ (R00267, EC 1.1.1.42). Catalysed by isocitrate dehydrogenase: LPB144_00420.
Step 4: 2-Oxoglutarate + Enzyme N6-(lipoyl)lysine => [Dihydrolipoyllysine-residue succinyltransferase] S-succinyldihydrolipoyllysine. 2-Oxoglutarate + Thiamin diphosphate <=> 3-Carboxy-1-hydroxypropyl-ThPP + CO2 (R00621, EC 1.2.4.2). Catalysed by 2-oxoglutarate dehydrogenase E1 component: LPB144_11365. Then: 3-Carboxy-1-hydroxypropyl-ThPP + Enzyme N6-(lipoyl)lysine <=> [Dihydrolipoyllysine-residue succinyltransferase] S-succinyldihydrolipoyllysine + Thiamin diphosphate (R03316, EC 1.2.4.2). Catalysed by 2-oxoglutarate dehydrogenase E1 component: LPB144_11365. Alternatively: 2-Oxoglutarate + Enzyme N6-(lipoyl)lysine <=> [Dihydrolipoyllysine-residue succinyltransferase] S-succinyldihydrolipoyllysine + CO2 (R01700, EC 1.2.4.2). Catalysed by 2-oxoglutarate dehydrogenase E1 component: LPB144_11365.
Step 5: [Dihydrolipoyllysine-residue succinyltransferase] S-succinyldihydrolipoyllysine <=> Succinyl-CoA + Enzyme N6-(dihydrolipoyl)lysine. Succinyl-CoA + Enzyme N6-(dihydrolipoyl)lysine <=> CoA + [Dihydrolipoyllysine-residue succinyltransferase] S-succinyldihydrolipoyllysine (R02570, EC 2.3.1.61). Catalysed by 2-oxoglutarate dehydrogenase E2 component (dihydrolipoamide succinyltransferase): LPB144_05830, LPB144_11370.
Step 6: Enzyme N6-(dihydrolipoyl)lysine <=> Enzyme N6-(lipoyl)lysine. Enzyme N6-(dihydrolipoyl)lysine + NAD+ <=> Enzyme N6-(lipoyl)lysine + NADH + H+ (R07618, EC 1.8.1.4). Catalysed by dihydrolipoyl dehydrogenase: LPB144_01505, LPB144_02715.
Step 7: Succinyl-CoA <=> Succinate. ATP + Succinate + CoA <=> ADP + Orthophosphate + Succinyl-CoA (R00405, EC 6.2.1.5). Catalysed by succinyl-CoA synthetase alpha subunit: LPB144_03175; succinyl-CoA synthetase beta subunit: LPB144_00950.
Step 8: Succinate <=> Fumarate. Quinone + Succinate <=> Hydroquinone + Fumarate (R02164, EC 1.3.5.1). Catalysed by succinate dehydrogenase flavoprotein subunit: sdhA (LPB144_11120); succinate dehydrogenase iron-sulfur subunit: LPB144_11115; succinate dehydrogenase cytochrome b subunit: LPB144_11125.
Step 9: Fumarate <=> (S)-Malate. (S)-Malate <=> Fumarate + H2O (R01082, EC 4.2.1.2). Catalysed by fumarate hydratase, class II: LPB144_03000.
Step 10: (S)-Malate <=> Oxaloacetate. (S)-Malate + NAD+ <=> Oxaloacetate + NADH + H+ (R00342, EC 1.1.1.37). Catalysed by malate dehydrogenase: LPB144_12860.

Pyruvate oxidation, pyruvate => acetyl-CoA (module M00307, complete in this genome):
Step 1: Pyruvate + Thiamin diphosphate => 2-(alpha-Hydroxyethyl)thiamine diphosphate. Pyruvate + Thiamin diphosphate <=> 2-(alpha-Hydroxyethyl)thiamine diphosphate + CO2 (R00014, EC 1.2.4.1). Catalysed by pyruvate dehydrogenase E1 component subunit alpha: LPB144_12205; pyruvate dehydrogenase E1 component subunit beta: LPB144_07740.
Step 2: 2-(alpha-Hydroxyethyl)thiamine diphosphate + Enzyme N6-(lipoyl)lysine <=> [Dihydrolipoyllysine-residue acetyltransferase] S-acetyldihydrolipoyllysine + Thiamin diphosphate (R03270, EC 1.2.4.1). Catalysed by pyruvate dehydrogenase E1 component subunit alpha: LPB144_12205; pyruvate dehydrogenase E1 component subunit beta: LPB144_07740.
Step 3: [Dihydrolipoyllysine-residue acetyltransferase] S-acetyldihydrolipoyllysine <=> Acetyl-CoA + Enzyme N6-(dihydrolipoyl)lysine. Acetyl-CoA + Enzyme N6-(dihydrolipoyl)lysine <=> CoA + [Dihydrolipoyllysine-residue acetyltransferase] S-acetyldihydrolipoyllysine (R02569, EC 2.3.1.12). Catalysed by pyruvate dehydrogenase E2 component (dihydrolipoyllysine-residue acetyltransferase): LPB144_12210.
- Alternative to steps 1-3: Pyruvate => Acetyl-CoA. Pyruvate + CoA + NAD+ <=> Acetyl-CoA + CO2 + NADH + H+ (R00209, EC 1.2.1.104). Catalysed by pyruvate dehydrogenase E1 component subunit alpha: LPB144_12205; pyruvate dehydrogenase E1 component subunit beta: LPB144_07740; dihydrolipoyl dehydrogenase: LPB144_01505, LPB144_02715; pyruvate dehydrogenase E2 component (dihydrolipoyllysine-residue acetyltransferase): LPB144_12210.
Step 4: Enzyme N6-(dihydrolipoyl)lysine <=> Enzyme N6-(lipoyl)lysine. Reaction R07618 (LPB144_01505, LPB144_02715), as in step 6 of module M00009.

Further reactions:
- Oxaloacetate => Phosphoenolpyruvate. ATP + Oxaloacetate <=> ADP + Phosphoenolpyruvate + CO2 (R00341, EC 4.1.1.49). Catalysed by phosphoenolpyruvate carboxykinase (ATP): LPB144_08670.

Modules complete in this genome:
- Citrate cycle, first carbon oxidation, oxaloacetate => 2-oxoglutarate (M00010)
- Citrate cycle, second carbon oxidation, 2-oxoglutarate => oxaloacetate (M00011)
- Gluconeogenesis, oxaloacetate => fructose-6P (M00003)
- Citrate cycle (TCA cycle, Krebs cycle) (M00009)
- Pyruvate oxidation, pyruvate => acetyl-CoA (M00307)
